One subsystem of AGORA2 Alcaligenes faecalis NBIB 017, a genome-scale metabolic model of Alcaligenes faecalis NBIB 017, version 2.01: 6 reactions and 9 genes.

reaction | equation | compartment | EC | gene rule | PMID
(5-Glutamyl)-peptide:amino-acid 5-glutamyltransferase | L-3-Cyanoalanine + L-glutamate + H+ <-> gamma-Glutamyl-beta-cyanoalanine + H2O | cytosol | 2.3.2.2 | Alcaligenes_faecalis_NBIB_017__.RAST.CDS.1183 or Alcaligenes_faecalis_NBIB_017__.RAST.CDS.1009 or Alcaligenes_faecalis_NBIB_017__.RAST.CDS.1382 | -
(5-Glutamyl)-peptide:amino-acid 5-glutamyltransferase | L-3-Cyanoalanine + L-glutamate + 2 H+ -> gamma-Glutamyl-3-aminopropiononitrile + CO2 + H2O | cytosol | 2.3.2.2 | Alcaligenes_faecalis_NBIB_017__.RAST.CDS.1009 or Alcaligenes_faecalis_NBIB_017__.RAST.CDS.1183 or Alcaligenes_faecalis_NBIB_017__.RAST.CDS.1382 | -
Alanyl Aminopeptidase (Cys-Gly) | L-cysteinylglycine + H2O -> L-cysteine + Glycine | cytosol | 3.4.11.1, 3.4.11.2, 3.4.11.23, 3.4.13.-, 3.4.13.18 | (Alcaligenes_faecalis_NBIB_017__.RAST.CDS.1131 or Alcaligenes_faecalis_NBIB_017__.RAST.CDS.198) or Alcaligenes_faecalis_NBIB_017__.RAST.CDS.2861 or Alcaligenes_faecalis_NBIB_017__.RAST.CDS.3716 | -
Gamma-Glutamylcysteine Synthetase | ATP + L-cysteine + L-glutamate -> ADP + gamma-L-Glutamyl-L-cysteine + H+ + phosphate | cytosol | 6.3.2.2 | Alcaligenes_faecalis_NBIB_017__.RAST.CDS.2231 | -
Glutathione Synthetase | ATP + gamma-L-Glutamyl-L-cysteine + Glycine -> ADP + Reduced glutathione + H+ + phosphate | cytosol | 6.3.2.3 | Alcaligenes_faecalis_NBIB_017__.RAST.CDS.1629 | -
Gamma-glutamyltransferase | L-cysteinylglycine + L-glutamate -> Reduced glutathione + H2O | cytosol | 2.3.2.2 | Alcaligenes_faecalis_NBIB_017__.RAST.CDS.1382 or Alcaligenes_faecalis_NBIB_017__.RAST.CDS.1009 or Alcaligenes_faecalis_NBIB_017__.RAST.CDS.1183 | -

Subsystem: Glutathione metabolism